Organism: Nyctibius bracteatus. Proteins placed by automatic annotation (unreviewed entries).

Member: phosphatidate phosphatase (EC 3.1.3.4); diacylglycerol diphosphate phosphatase (EC 3.6.1.75); 2-lysophosphatidate phosphatase (EC 3.1.3.106). Genes: Plpp1 (NYCBRA_R05719, A0A7K8TDC6)
  a 1,2-diacyl-sn-glycero-3-phosphate + H2O = a 1,2-diacyl-sn-glycerol + phosphate [RHEA:27429]
  a monoacyl-sn-glycero-3-phosphate + H2O = a monoacylglycerol + phosphate [RHEA:46736]
  an N-acylsphing-4-enine 1-phosphate + H2O = an N-acylsphing-4-enine + phosphate [RHEA:33743]
  1,2-di-(9Z-octadecenoyl)-sn-glycero-3-phosphate + H2O = 1,2-di-(9Z-octadecenoyl)-sn-glycerol + phosphate [RHEA:43244]
  N-(octanoyl)-sphing-4-enine-1-phosphate + H2O = N-octanoylsphing-4-enine + phosphate [RHEA:62040]
  1,2-dihexadecanoyl-sn-glycero-3-phosphate + H2O = 1,2-dihexadecanoyl-sn-glycerol + phosphate [RHEA:43236]
  N-(9Z-octadecenoyl)-ethanolamine phosphate + H2O = N-(9Z-octadecenoyl) ethanolamine + phosphate [RHEA:62160]
  (9Z)-octadecenoyl-sn-glycero-3-phosphate + H2O = (9Z-octadecenoyl)-glycerol + phosphate [RHEA:50884]
  sphing-4-enine 1-phosphate + H2O = sphing-4-enine + phosphate [RHEA:27518]
  1-(9Z-octadecenoyl)-sn-glycero-3-phosphate + H2O = 1-(9Z-octadecenoyl)-sn-glycerol + phosphate [RHEA:39835]
  a 1,2-diacyl-sn-glycerol 3-diphosphate + H2O = a 1,2-diacyl-sn-glycero-3-phosphate + phosphate + H(+) [RHEA:27449]
  a 1-acyl-sn-glycero-3-phosphate + H2O = a 1-acyl-sn-glycerol + phosphate [RHEA:33155]
  1-hexadecanoyl-2-(9Z-octadecenoyl)-sn-glycero-3-phosphate + H2O = 1-hexadecanoyl-2-(9Z-octadecenoyl)-sn-glycerol + phosphate [RHEA:41255]
Other members. Genes: Plpp4 (NYCBRA_R06040, A0A7K8SI35), Plpp5 (NYCBRA_R12025, A0A7K8SN54)

Pathway: phospholipid metabolism (lipid metabolism) in Nyctibius bracteatus.
